L-lysine biosynthesis via DAP pathway in Candidatus Paraburkholderia kirkii UZHbot1

Class: Amino-acid biosynthesis. Proteins placed by automatic annotation (unreviewed entries).

Sub-pathway: (S)-tetrahydrodipicolinate from L-aspartate
Step 1 of 4: aspartate kinase (EC 2.7.2.4). Genes: BKIR_c6_3118 (G4MFR8)
  L-aspartate + ATP = 4-phospho-L-aspartate + ADP [RHEA:23776]
Step 2 of 4: aspartate-semialdehyde dehydrogenase (EC 1.2.1.11). Genes: asd (BKIR_c18_6035, G4M888)
  L-aspartate 4-semialdehyde + phosphate + NADP(+) = 4-phospho-L-aspartate + NADPH + H(+) [RHEA:24284]
Step 3 of 4: 4-hydroxy-tetrahydrodipicolinate synthase (EC 4.3.3.7). Genes: dapA (BKIR_c6_3087, G4MFN7)
  L-aspartate 4-semialdehyde + pyruvate = (2S,4S)-4-hydroxy-2,3,4,5-tetrahydrodipicolinate + H2O + H(+) [RHEA:34171]
Step 4 of 4: 4-hydroxy-tetrahydrodipicolinate reductase (EC 1.17.1.8). Genes: dapB (BKIR_c16_1921, G4M7A0)
  (S)-2,3,4,5-tetrahydrodipicolinate + NAD(+) + H2O = (2S,4S)-4-hydroxy-2,3,4,5-tetrahydrodipicolinate + NADH + H(+) [RHEA:35323]
  (S)-2,3,4,5-tetrahydrodipicolinate + NADP(+) + H2O = (2S,4S)-4-hydroxy-2,3,4,5-tetrahydrodipicolinate + NADPH + H(+) [RHEA:35331]

Sub-pathway: LL-2,6-diaminopimelate from (S)-tetrahydrodipicolinate (succinylase route)
Step 1 of 3: 2,3,4,5-tetrahydropyridine-2,6-dicarboxylate N-succinyltransferase (EC 2.3.1.117). Genes: dapD (BKIR_c11_4421, G4M3E1)
  (S)-2,3,4,5-tetrahydrodipicolinate + succinyl-CoA + H2O = (S)-2-succinylamino-6-oxoheptanedioate + CoA [RHEA:17325]
Step 3 of 3: succinyl-diaminopimelate desuccinylase (EC 3.5.1.18). Genes: dapE (BKIR_c11_4419, G4M3D9)
  N-succinyl-(2S,6S)-2,6-diaminopimelate + H2O = (2S,6S)-2,6-diaminopimelate + succinate [RHEA:22608]

Sub-pathway: DL-2,6-diaminopimelate from LL-2,6-diaminopimelate
Step 1 of 1: diaminopimelate epimerase (EC 5.1.1.7). Genes: dapF (BKIR_c12_2336, G4M475)
  (2S,6S)-2,6-diaminopimelate = meso-2,6-diaminopimelate [RHEA:15393]

Sub-pathway: L-lysine from DL-2,6-diaminopimelate
Step 1 of 1: diaminopimelate decarboxylase (EC 4.1.1.20). Genes: lysA (BKIR_c51_2621, G4MEJ9)
  meso-2,6-diaminopimelate + H(+) = L-lysine + CO2 [RHEA:15101]
